Pathway: Amino sugar and nucleotide sugar metabolism - Microbacterium fluminis CJ88
KEGG pathway mflm00520
Organism: Microbacterium fluminis CJ88
Genes are placed on KEGG's reference pathway by orthology. The organism may not use every step.
Only part of this genome's gene assignments is listed here.
Class: Metabolism > Glycan biosynthesis and metabolism

[UDP-GlcNAc biosynthesis, prokaryotes, Fru-6P => UDP-GlcNAc (module M00909, complete in this genome)]
(1) D-Fructose 6-phosphate => D-Glucosamine 6-phosphate. Reaction R00768.
(2) D-Glucosamine 6-phosphate <=> alpha-D-Glucosamine 1-phosphate. Reaction R02060.
(3) alpha-D-Glucosamine 1-phosphate => N-Acetyl-alpha-D-glucosamine 1-phosphate. Acetyl-CoA + alpha-D-Glucosamine 1-phosphate <=> CoA + N-Acetyl-alpha-D-glucosamine 1-phosphate (R05332, EC 2.3.1.157). Catalysed by bifunctional UDP-N-acetylglucosamine pyrophosphorylase / glucosamine-1-phosphate N-acetyltransferase: glmU (ACSJDX_09565).
(4) N-Acetyl-alpha-D-glucosamine 1-phosphate => UDP-N-acetyl-alpha-D-glucosamine. UTP + N-Acetyl-alpha-D-glucosamine 1-phosphate <=> Diphosphate + UDP-N-acetyl-alpha-D-glucosamine (R00416, EC 2.7.7.23). Catalysed by bifunctional UDP-N-acetylglucosamine pyrophosphorylase / glucosamine-1-phosphate N-acetyltransferase: glmU.

[Further reactions]
  alpha-D-Glucose 6-phosphate <=> D-Glucose 1-phosphate. D-Glucose 1-phosphate <=> alpha-D-Glucose 6-phosphate (R00959, EC 5.4.2.2). Catalysed by phosphoglucomutase: pgm (ACSJDX_04100).
  UDP-glucose <=> UDP-alpha-D-galactose (R00291, EC 5.1.3.2). Catalysed by UDP-glucose 4-epimerase: galE (ACSJDX_04115).

[Modules complete in this genome]
  UDP-GlcNAc biosynthesis, prokaryotes, Fru-6P => UDP-GlcNAc (M00909)
  UDP-MurNAc biosynthesis, Fru-6P => UDP-MurNAc (M00995)
  UDP-Galf biosynthesis, UDP-Glc => UDP-Galf (M01004)
